Histidine metabolism - Pseudomonas vesperimontis
KEGG pathway pvq00340
Organism: Pseudomonas vesperimontis (Prokaryotes > Bacteria > other Gammaproteobacteria > Pseudomonas)
Derived from the reference map by orthology, which does not show that the pathway is active here.
Only part of this genome's gene assignments is listed here.
Class: Metabolism > Amino acid metabolism

## Reactions
* 3-(Imidazol-4-yl)-2-oxopropyl phosphate <=> L-Histidinol phosphate. L-Histidinol phosphate + 2-Oxoglutarate <=> 3-(Imidazol-4-yl)-2-oxopropyl phosphate + L-Glutamate (R03243, EC 2.6.1.9). Catalysed by histidinol-phosphate aminotransferase: hisC (WOB24_11930), hisC (WOB24_14505).
* L-Histidinol => L-Histidinal. L-Histidinol + NAD+ <=> L-Histidinal + NADH + H+ (R03012, EC 1.1.1.23). Catalysed by histidinol dehydrogenase: hisD (WOB24_14510).
* L-Histidinal => L-Histidine. L-Histidinal + H2O + NAD+ <=> L-Histidine + NADH + H+ (R01163, EC 1.1.1.23). Catalysed by histidinol dehydrogenase: hisD.
* L-Glutamate + L-Cysteine => gamma-L-Glutamyl-L-cysteine. ATP + L-Glutamate + L-Cysteine <=> ADP + Orthophosphate + gamma-L-Glutamyl-L-cysteine (R00894, EC 6.3.2.2). Catalysed by glutamate---cysteine ligase: gshA (WOB24_16840).

## Modules complete in this genome
* Histidine biosynthesis, PRPP => histidine (M00026)
